Organism: Effusibacillus dendaii. Proteins placed by automatic annotation (unreviewed entries).

Member: glutathione gamma-glutamate hydrolase (EC 3.4.19.13); gamma-glutamyltransferase (EC 2.3.2.2). Genes: ywrD (skT53_21310, A0A7I8DE80)
  an S-substituted glutathione + H2O = an S-substituted L-cysteinylglycine + L-glutamate [RHEA:59468]
  an N-terminal (5-L-glutamyl)-[peptide] + an alpha-amino acid = 5-L-glutamyl amino acid + an N-terminal L-alpha-aminoacyl-[peptide] [RHEA:23904]
  glutathione + H2O = L-cysteinylglycine + L-glutamate [RHEA:28807]

Pathway: glutathione metabolism (sulfur metabolism) in Effusibacillus dendaii.
